One subsystem of EMBL GEMs Agrococcus lahaulensis DSM 17612, a genome-scale metabolic model of Agrococcus lahaulensis DSM 17612: 87 reactions and 35 genes.
The model file names no subsystems; reactions are grouped by the subsystem or pathway that their identifiers have in BiGG, VMH, KEGG or MetaCyc, so a group may be only a fragment of its pathway.

- AMP + ATP <=> 2 ADP in the cytosol. Adenylate kinase (EC 2.7.4.3), encoded by WP_026374216.1.
- AMP + GTP <=> ADP + GDP in the cytosol. Adentylate kinase (GTP) (EC 2.7.4.4), encoded by WP_026374216.1.
- ATP => CAMP + Diphosphate in the cytosol. Adenylate cyclase (EC 4.6.1.1), encoded by WP_026372950.1.
- CAMP + H2O => AMP + H+ in the cytosol. 3',5'-cyclic-nucleotide phosphodiesterase (EC 3.1.4.53), encoded by WP_084155000.1.
- ATP + H+ + H2O => ITP + Ammonium in the cytosol. ATP amine hydrolysis (spontaneous) (EC 3.5.4.18), spontaneous (no gene).
- AMP + ITP <=> ADP + IDP in the cytosol. Adentylate kinase (ITP), encoded by WP_026374216.1.
- H2O + ITP => H+ + IDP + Phosphate in the cytosol. Nucleoside-triphosphatase (ITP) (EC 3.6.1.5), encoded by WP_035254175.1.
- H2O + ITP => H+ + IMP + Diphosphate in the cytosol. Nucleoside triphosphate pyrophosphorylase (itp) (EC 3.6.1.8), encoded by WP_026373415.1.
- H2O + IMP => Inosine + Phosphate in the cytosol. 5'-nucleotidase (IMP) (EC 3.1.3.5), encoded by WP_035254265.1.
- H2O + Inosine => Hypoxanthine + D-Ribose in the cytosol. Inosine hydrolase (EC 3.2.2.8), encoded by WP_026373028.1.
- Hypoxanthine + 5-Phospho-alpha-D-ribose 1-diphosphate => IMP + Diphosphate in the cytosol. Hypoxanthine phosphoribosyltransferase (Hypoxanthine) (EC 2.4.2.8), encoded by WP_021010982.1.
- Inosine + Phosphate <=> Hypoxanthine + Alpha-D-Ribose 1-phosphate in the cytosol. Purine-nucleoside phosphorylase (Inosine) (EC 2.4.2.15), encoded by WP_026373620.1.
- Deoxyinosine + Phosphate <=> 2-Deoxy-D-ribose 1-phosphate + Hypoxanthine in the cytosol. Purine-nucleoside phosphorylase (Deoxyinosine) (EC 2.4.2.4), encoded by WP_026373620.1.
- Deoxyadenosine + Phosphate <=> 2-Deoxy-D-ribose 1-phosphate + Adenine in the cytosol. Purine-nucleoside phosphorylase (Deoxyadenosine) (EC 2.4.2.1), encoded by WP_026373620.1.
- Deoxyguanosine + Phosphate <=> 2-Deoxy-D-ribose 1-phosphate + Guanine in the cytosol. Purine-nucleoside phosphorylase (Deoxyguanosine) (EC 2.4.2.4), encoded by WP_026373620.1.
- Phosphate + Thymidine <=> 2-Deoxy-D-ribose 1-phosphate + Thymine in the cytosol. Thymidine phosphorylase (EC 2.4.2.4), encoded by WP_084155200.1.
- Guanine + 5-Phospho-alpha-D-ribose 1-diphosphate => GMP + Diphosphate in the cytosol. Guanine phosphoribosyltransferase (EC 2.4.2.8), encoded by WP_021010982.1.
- ATP + GMP <=> ADP + GDP in the cytosol. Guanylate kinase (GMP:ATP) (EC 2.7.4.8), encoded by WP_035254583.1.
- GMP + H2O => Guanosine + Phosphate in the cytosol. 5'-nucleotidase (GMP) (EC 3.1.3.5), encoded by WP_035254265.1.
- Guanosine + Phosphate <=> Guanine + Alpha-D-Ribose 1-phosphate in the cytosol. Purine-nucleoside phosphorylase (Guanosine) (EC 2.4.2.15), encoded by WP_026373620.1.
- Adenosine + Phosphate <=> Adenine + Alpha-D-Ribose 1-phosphate in the cytosol. Purine-nucleoside phosphorylase (Adenosine) (EC 2.4.2.1), encoded by WP_026373620.1.
- Adenine + 5-Phospho-alpha-D-ribose 1-diphosphate => AMP + Diphosphate in the cytosol. Adenine phosphoribosyltransferase (EC 2.4.2.8), encoded by WP_026373068.1.
- Phosphate + Xanthosine <=> Alpha-D-Ribose 1-phosphate + Xanthine in the cytosol. Purine-nucleoside phosphorylase (Xanthosine) (EC 2.4.2.1), encoded by WP_026373620.1.
- Cytosine + H+ + H2O => Ammonium + Uracil in the cytosol. Cytosine deaminase (EC 3.5.4.1), encoded by WP_084155054.1.
- 5-Phospho-alpha-D-ribose 1-diphosphate + Uracil => Diphosphate + UMP in the cytosol. Uracil phosphoribosyltransferase (EC 2.4.2.9), encoded by WP_026372683.1 or WP_026373758.1.
- H2O + UMP => Phosphate + Uridine in the cytosol. 5'-nucleotidase (UMP) (EC 3.1.3.5), encoded by WP_035254265.1.
- ATP + UMP <=> ADP + UDP in the cytosol. UMP kinase (EC 2.7.4.4), encoded by WP_026373332.1 or WP_026374119.1.
- ATP + CMP <=> ADP + CDP in the cytosol. Cytidylate kinase (CMP) (EC 2.7.4.25), encoded by WP_026374119.1.
- ATP + CDP <=> ADP + CTP in the cytosol. Nucleoside-diphosphate kinase (ATP:CDP) (EC 2.7.4.6), encoded by WP_035254629.1.
- CTP + H2O => CDP + H+ + Phosphate in the cytosol. Nucleoside-triphosphatase (CTP) (EC 3.6.1.5), encoded by WP_035254175.1.
- CDP + Reduced thioredoxin => DCDP + H2O + Oxidized thioredoxin in the cytosol. Ribonucleoside-diphosphate reductase (CDP) (EC 1.17.4.1), encoded by WP_026372782.1 or (WP_084154964.1 and WP_084155070.1).
- ATP + DCMP <=> ADP + DCDP in the cytosol. Cytidylate kinase (dCMP) (EC 2.7.4.25), encoded by WP_026374119.1.
- ATP + DCDP <=> ADP + DCTP in the cytosol. Nucleoside-diphosphate kinase (ATP:dCDP) (EC 2.7.4.6), encoded by WP_035254629.1.
- DCTP + H+ + H2O => DUTP + Ammonium in the cytosol. DCTP deaminase (EC 3.5.4.13), encoded by WP_026372852.1.
- DUTP + H2O => DUMP + H+ + Diphosphate in the cytosol. DUTP diphosphatase (EC 3.6.1.23), encoded by WP_026372557.1 or WP_026373562.1.
- DUMP + H2O => Deoxyuridine + Phosphate in the cytosol. 5'-nucleotidase (dUMP) (EC 3.1.3.89), encoded by WP_035254265.1.
- ATP + Deoxyuridine => ADP + DUMP + H+ in the cytosol. Deoxyuridine kinase (ATP:Deoxyuridine) (EC 2.7.1.21), encoded by WP_026372602.1.
- DUMP + 5,10-Methylenetetrahydrofolate => 7,8-Dihydrofolate + DTMP in the cytosol. Thymidylate synthase (EC 2.1.1.45), encoded by WP_026373900.1 or WP_026374072.1.
- ATP + DTMP <=> ADP + DTDP in the cytosol. DTMP kinase (EC 2.7.4.9), encoded by WP_026372595.1.
- ATP + DTDP <=> ADP + DTTP in the cytosol. Nucleoside-diphosphate kinase (ATP:dTDP) (EC 2.7.4.6), encoded by WP_035254629.1.
- DTTP + H2O => DTMP + H+ + Diphosphate in the cytosol. Nucleoside triphosphate pyrophosphorylase (dttp) (EC 3.6.1.19), encoded by WP_026373562.1.
- DTMP + H2O => Phosphate + Thymidine in the cytosol. 5'-nucleotidase (dTMP) (EC 3.1.3.89), encoded by WP_035254265.1.
- ATP + Thymidine => ADP + DTMP + H+ in the cytosol. Thymidine kinase (ATP:thymidine) (EC 2.7.1.21), encoded by WP_026372602.1.
- ATP + DUMP <=> ADP + DUDP in the cytosol. Uridylate kinase (dUMP) (EC 2.7.4.9), encoded by WP_026372595.1 or WP_026373332.1.
- ATP + DUDP <=> ADP + DUTP in the cytosol. Nucleoside-diphosphate kinase (ATP:dUDP) (EC 2.7.4.6), encoded by WP_035254629.1.
- DCTP + H2O => DCMP + H+ + Diphosphate in the cytosol. Nucleoside triphosphate pyrophosphorylase (dctp) (EC 3.6.1.65), encoded by WP_026373032.1 or WP_026373562.1.
- DCMP + H2O => Deoxycytidine + Phosphate in the cytosol. 5'-nucleotidase (dCMP) (EC 3.1.3.89), encoded by WP_035254265.1.
- CTP + H2O => CMP + H+ + Diphosphate in the cytosol. Nucleoside triphosphate pyrophosphorylase (ctp) (EC 3.6.1.8), encoded by WP_026373032.1 or WP_026373562.1.
- CTP + Reduced thioredoxin => DCTP + H2O + Oxidized thioredoxin in the cytosol. Ribonucleoside triphosphate reductase  CTP (EC 1.17.4.2), encoded by WP_026372782.1.
- GTP + 2 H2O => GMP + 2 H+ + 2 Phosphate in the cytosol. GTP diphosphohydrolase (EC 3.6.1.5), encoded by WP_026373740.1.
- GTP + H+ + H2O => Ammonium + XTP in the cytosol. GTP amine hydrolysis (spontaneous), spontaneous (no gene).
- H2O + XTP => H+ + Diphosphate + Xanthosine 5'-phosphate in the cytosol. Nucleoside triphosphate pyrophosphorylase (xtp) (EC 3.6.1.66), encoded by WP_026373415.1.
- H2O + Xanthosine 5'-phosphate => Phosphate + Xanthosine in the cytosol. 5'-nucleotidase (XMP) (EC 3.1.3.5), encoded by WP_035254265.1.
- H2O + Xanthosine => D-Ribose + Xanthine in the cytosol. Xanthosine hydrolase (EC 3.2.2.1), encoded by WP_026373028.1.
- GTP => 3',5'-Cyclic GMP + Diphosphate in the cytosol. Guanylate cyclase (EC 4.6.1.2), encoded by WP_026372950.1.
- 3',5'-Cyclic GMP + H2O => GMP + H+ in the cytosol. 3',5'-cyclic-nucleotide phosphodiesterase (EC 3.1.4.35), encoded by WP_084155000.1.
- ATP + GDP <=> ADP + GTP in the cytosol. Nucleoside-diphosphate kinase (ATP:GDP) (EC 2.7.4.6), encoded by WP_035254629.1.
- ATP + UDP <=> ADP + UTP in the cytosol. Nucleoside-diphosphate kinase (ATP:UDP) (EC 2.7.4.6), encoded by WP_035254629.1.
- H2O + UTP => H+ + Diphosphate + UMP in the cytosol. Nucleoside triphosphate pyrophosphorylase (utp) (EC 3.6.1.8), encoded by WP_026373562.1.
- Reduced thioredoxin + UTP => DUTP + H2O + Oxidized thioredoxin in the cytosol. Ribonucleoside triphosphate reductase  UTP (EC 1.17.4.2), encoded by WP_026372782.1.
- ATP + H+ + Nicotinate D-ribonucleotide <=> Deamino-NAD+ + Diphosphate in the cytosol. Nicotinate-nucleotide adenylyltransferase (EC 2.7.7.18), encoded by WP_051223117.1.
- CMP + H2O => Cytidine + Phosphate in the cytosol. 5'-nucleotidase (CMP) (EC 3.1.3.91), encoded by WP_035254265.1.
- Cytidine + H+ + H2O => Ammonium + Uridine in the cytosol. Cytidine deaminase (EC 3.5.4.5), encoded by WP_035254261.1.
- AMP + H2O => Adenosine + Phosphate in the cytosol. 5'-nucleotidase (AMP) (EC 3.1.3.5), encoded by WP_035254265.1.
- Adenosine + H+ + H2O => Inosine + Ammonium in the cytosol. Adenosine deaminase (EC 3.5.4.4), encoded by WP_035254259.1.
- GTP + H2O => GDP + H+ + Phosphate in the cytosol. Nucleoside-triphosphatase (GTP) (EC 3.6.5.6), encoded by WP_035254175.1.
- GTP + H2O => GMP + H+ + Diphosphate in the cytosol. Nucleoside triphosphate pyrophosphorylase (gtp) (EC 3.6.1.8), encoded by WP_026373562.1.
- ATP + H2O => AMP + H+ + Diphosphate in the cytosol. Nucleoside triphosphate pyrophosphorylase (atp) (EC 3.6.1.8), encoded by WP_026373562.1.
- GTP + H2O => Guanosine + Inorganic triphosphate in the cytosol. Nucleoside triphosphate tripolyhydrolase, encoded by WP_026373259.1.
- ADP + Reduced thioredoxin => DADP + H2O + Oxidized thioredoxin in the cytosol. Ribonucleoside-diphosphate reductase (ADP) (EC 1.17.4.1), encoded by WP_026372782.1.
- ATP + DAMP <=> ADP + DADP in the cytosol. Deoxyadenylate kinase (EC 2.7.4.3), encoded by WP_084155088.1.
- ATP + DADP <=> ADP + DATP in the cytosol. Nucleoside-diphosphate kinase (ATP:dADP) (EC 2.7.4.6), encoded by WP_035254629.1.
- DATP + H+ + H2O => DITP + Ammonium in the cytosol. DATP amine hydrolysis (spontaneous), spontaneous (no gene).
- DITP + H2O => DIMP + H+ + Diphosphate in the cytosol. Nucleoside triphosphate pyrophosphorylase (ditp) (EC 3.6.1.66), encoded by WP_026373415.1.
- DIMP + H2O => Deoxyinosine + Phosphate in the cytosol. 5'-nucleotidase (dIMP), encoded by WP_035254265.1.
- DATP + H2O => DAMP + H+ + Diphosphate in the cytosol. Nucleoside triphosphate pyrophosphorylase (datp) (EC 3.6.1.19), encoded by WP_026373562.1.
- DAMP + H2O => Deoxyadenosine + Phosphate in the cytosol. 5'-nucleotidase (dAMP) (EC 3.1.3.89), encoded by WP_035254265.1.
- GDP + Reduced thioredoxin => DGDP + H2O + Oxidized thioredoxin in the cytosol. Ribonucleoside-diphosphate reductase (GDP) (EC 1.17.4.1), encoded by WP_026372782.1 or (WP_084154964.1 and WP_084155070.1).
- ATP + DGMP <=> ADP + DGDP in the cytosol. Deoxyguanylate kinase (dGMP:ATP) (EC 2.7.4.8), encoded by WP_035254583.1.
- ATP + DGDP <=> ADP + DGTP in the cytosol. Nucleoside-diphosphate kinase (ATP:dGDP) (EC 2.7.4.6), encoded by WP_035254629.1.
- DGTP + H2O => DGMP + H+ + Diphosphate in the cytosol. Nucleoside triphosphate pyrophosphorylase (dgtp) (EC 3.6.1.19), encoded by WP_026373562.1.
- DGMP + H2O => Deoxyguanosine + Phosphate in the cytosol. 5'-nucleotidase (dGMP) (EC 3.1.3.89), encoded by WP_035254265.1.
- DGTP + H2O => Deoxyguanosine + Inorganic triphosphate in the cytosol. Nucleoside triphosphate tripolyhydrolase (EC 3.1.5.1), encoded by WP_026373259.1.
- Reduced thioredoxin + UDP => DUDP + H2O + Oxidized thioredoxin in the cytosol. Ribonucleoside-diphosphate reductase (UDP) (EC 1.17.4.1), encoded by WP_026372782.1.
- ATP + Reduced thioredoxin => DATP + H2O + Oxidized thioredoxin in the cytosol. Ribonucleoside triphosphate reductase  ATP (EC 1.17.4.2), encoded by WP_026372782.1.
- GTP + Reduced thioredoxin => DGTP + H2O + Oxidized thioredoxin in the cytosol. Ribonucleoside triphosphate reductase  GTP (EC 1.17.4.2), encoded by WP_026372782.1.
- GTP + Flavodoxin (reduced) - obsolete => DGTP + H2O + Flavodoxin (oxidized) - obsolete in the cytosol. Ribonucleoside-triphosphate reductase (GTP) (flavodoxin), no gene assigned.

Genes: WP_035254259.1, WP_026374216.1, WP_026372950.1, WP_026373068.1, WP_084155054.1, WP_035254261.1, WP_026374119.1, WP_084155088.1, WP_026372852.1, WP_035254583.1, WP_026372595.1, WP_026372602.1, WP_026372557.1, WP_026373562.1, WP_026373740.1, WP_021010982.1, WP_026373028.1, WP_035254629.1, WP_051223117.1, WP_035254265.1, WP_035254175.1, WP_026373415.1, WP_026373032.1, WP_026373259.1, WP_084155000.1, WP_026373620.1, WP_026372782.1, WP_084154964.1, WP_084155070.1, WP_084155200.1, WP_026373900.1, WP_026374072.1, WP_026373332.1, WP_026372683.1, WP_026373758.1

Subsystem: Nucleotide Salvage Pathway